1-deoxy-D-xylulose 5-phosphate biosynthesis in Marinobacter halophilus

Class: Metabolic intermediate biosynthesis. Proteins placed by automatic annotation (unreviewed entries).

Sub-pathway: 1-deoxy-D-xylulose 5-phosphate from D-glyceraldehyde 3-phosphate and pyruvate
Step 1 of 1: 1-deoxy-D-xylulose-5-phosphate synthase (EC 2.2.1.7). Genes: dxs (C7H08_12640, A0A2T1KAZ4)
  D-glyceraldehyde 3-phosphate + pyruvate + H(+) = 1-deoxy-D-xylulose 5-phosphate + CO2 [RHEA:12605]
